Glycine biosynthesis in Granulicella sibirica

Class: Amino-acid biosynthesis. Proteins placed by automatic annotation (unreviewed entries).

Sub-pathway: glycine from L-serine
Step 1 of 1: glycine hydroxymethyltransferase (EC 2.1.2.1). Genes: glyA (GRAN_1798, A0A4Q0T8K0)
  (6R)-5,10-methylene-5,6,7,8-tetrahydrofolate + glycine + H2O = (6S)-5,6,7,8-tetrahydrofolate + L-serine [RHEA:15481]
